Lipoprotein biosynthesis (diacylglyceryl transfer) in Pseudoleptotrichia goodfellowii F0264

Class: Protein modification. Proteins placed by automatic annotation (unreviewed entries).

Member: phosphatidylglycerol--prolipoprotein diacylglyceryl transferase (EC 2.5.1.145). Genes: lgt (HMPREF0554_1653, D0GLU7)
  L-cysteinyl-[prolipoprotein] + a 1,2-diacyl-sn-glycero-3-phospho-(1'-sn-glycerol) = an S-1,2-diacyl-sn-glyceryl-L-cysteinyl-[prolipoprotein] + sn-glycerol 1-phosphate + H(+) [RHEA:56712]
